Pathway: Alanine, aspartate and glutamate metabolism - Persephonella marina
KEGG pathway pmx00250
Organism: Persephonella marina (Prokaryotes > Bacteria > Aquificota > Persephonella)
Projected from a reference pathway through KEGG orthologs, so not all of it need apply to this organism.
Class: Metabolism > Amino acid metabolism

Reactions
* L-Glutamate <=> Ammonia + 2-Oxoglutarate. L-Glutamate + NADP+ + H2O <=> 2-Oxoglutarate + Ammonia + NADPH + H+ (R00248, EC 1.4.1.13). Catalysed by glutamate synthase (NADPH) small chain: gltA (PERMA_0627).
* L-Glutamine + 2-Oxoglutarate => L-Glutamate. 2 L-Glutamate + NADP+ <=> L-Glutamine + 2-Oxoglutarate + NADPH + H+ (R00114, EC 1.4.1.13). Catalysed by glutamate synthase (NADPH) small chain: gltA.
* L-Glutamate => L-Glutamine. ATP + L-Glutamate + Ammonia <=> ADP + Orthophosphate + L-Glutamine (R00253, EC 6.3.1.2). Catalysed by glutamine synthetase: glnA (PERMA_1586).
* L-Glutamine => Ammonia + L-Glutamate. L-Glutamine + H2O <=> L-Glutamate + Ammonia (R00256, EC 3.5.1.2, 6.3.5.5). Catalysed by carbamoyl-phosphate synthase large subunit: PERMA_0858, PERMA_0883, PERMA_1121; carbamoyl-phosphate synthase small subunit: carA (PERMA_1285); phosphoribosylformylglycinamidine synthase subunit PurQ / glutaminase: purQ (PERMA_0435).
* L-Glutamine => Carbamoyl phosphate. 2 ATP + L-Glutamine + HCO3- + H2O <=> 2 ADP + Orthophosphate + L-Glutamate + Carbamoyl phosphate (R00575, EC 6.3.5.5). Catalysed by carbamoyl-phosphate synthase large subunit: PERMA_0858, PERMA_0883, PERMA_1121; carbamoyl-phosphate synthase small subunit: carA.
* L-Glutamine => D-Glucosamine 6-phosphate. L-Glutamine + D-Fructose 6-phosphate <=> L-Glutamate + D-Glucosamine 6-phosphate (R00768, EC 2.6.1.16). Catalysed by glutamine---fructose-6-phosphate transaminase (isomerizing): glmS (PERMA_1982).
* L-Glutamine => 5-Phosphoribosylamine. 5-Phosphoribosylamine + Diphosphate + L-Glutamate <=> L-Glutamine + 5-Phospho-alpha-D-ribose 1-diphosphate + H2O (R01072, EC 2.4.2.14). Catalysed by amidophosphoribosyltransferase: purF (PERMA_1001).
* L-Aspartate <=> Oxaloacetate. L-Aspartate + 2-Oxoglutarate <=> Oxaloacetate + L-Glutamate (R00355, EC 2.6.1.1). Catalysed by aspartate aminotransferase: PERMA_0163.
* L-Aspartate => Oxaloacetate. L-Aspartate + H2O + Oxygen <=> Oxaloacetate + Ammonia + Hydrogen peroxide (R00357, EC 1.4.3.16). Catalysed by L-aspartate oxidase: nadB (PERMA_0497).
* L-Aspartate => N6-(1,2-Dicarboxyethyl)-AMP. GTP + IMP + L-Aspartate <=> GDP + Orthophosphate + N6-(1,2-Dicarboxyethyl)-AMP (R01135, EC 6.3.4.4). Catalysed by adenylosuccinate synthase: purA (PERMA_0260).
* N6-(1,2-Dicarboxyethyl)-AMP => Fumarate. N6-(1,2-Dicarboxyethyl)-AMP <=> Fumarate + AMP (R01083, EC 4.3.2.2). Catalysed by adenylosuccinate lyase: purB (PERMA_0606).
* L-Aspartate => N-Carbamoyl-L-aspartate. Carbamoyl phosphate + L-Aspartate <=> Orthophosphate + N-Carbamoyl-L-aspartate (R01397, EC 2.1.3.2). Catalysed by aspartate carbamoyltransferase catalytic subunit: pyrB (PERMA_0629).
* L-Aspartate => N-(L-Arginino)succinate. ATP + L-Citrulline + L-Aspartate <=> AMP + Diphosphate + N-(L-Arginino)succinate (R01954, EC 6.3.4.5). Catalysed by argininosuccinate synthase: argG (PERMA_1950).
* N-(L-Arginino)succinate => Fumarate. N-(L-Arginino)succinate <=> Fumarate + L-Arginine (R01086, EC 4.3.2.1). Catalysed by argininosuccinate lyase: argH (PERMA_0095).
